D-alanine biosynthesis in Lachnospira pectinoschiza

Class: Amino-acid biosynthesis. Proteins placed by automatic annotation (unreviewed entries).

Sub-pathway: D-alanine from L-alanine
Step 1 of 1: alanine racemase (EC 5.1.1.1). Genes: SAMN05216544_1267 (A0A1G9WNJ7)
  L-alanine = D-alanine [RHEA:20249]
